# Peroxisome - Ischnura elegans (blue-tailed damselfly)
KEGG pathway iel04146
Organism: Ischnura elegans (blue-tailed damselfly) (Eukaryotes > Animals > Insects > other Insecta)
Projected from a reference pathway through KEGG orthologs, so not all of it need apply to this organism.
Class: Cellular Processes > Transport and catabolism

## Interactions and regulation (reference wiring, genes placed by orthology)
  Key: -> activation, -| inhibition, => induced expression, =| repressed expression, --- binding, -+- dissociation, ..> indirect effect, -/- lost interaction, ... state change.
  Pex1 is linked to Pex6 (relation type not given)
  Pex13 is linked to Pex14 (relation type not given)
  LOC124157349 is linked to Pex14 (relation type not given)

## Genes
  Pex16 (124161846): peroxisomal membrane protein PEX16 [K13335]
  Pex19 (124153402): peroxisomal biogenesis factor 19 [K13337]
  Abcd3 (124166920): ATP-binding cassette sub-family D member 3 [K05677; EC 7.6.2.4]
  Pex1 (124156494): peroxisome biogenesis factor 1-like [K13338; EC 3.6.4.-]
  Pex6 (124154054): peroxisome assembly factor 2 [K13339; EC 3.6.4.-]
  LOC124157349 (124157349): peroxisomal targeting signal 1 receptor isoform X1 [K13342]
  Pex14 (124159386): peroxisomal membrane protein PEX14 [K13343]
  Pex13 (124155373): probable peroxisomal membrane protein PEX13 [K13344]
  Pex12 (124156487): peroxisome assembly protein 12 [K13345]
  Pex10 (124170961): peroxisome biogenesis factor 10 [K13346; EC 2.3.2.27]
  Pex2 (124161122): peroxisome biogenesis factor 2 [K06664; EC 2.3.2.27, 2.3.2.36]
  124168049: mpv17-like protein isoform X1 [K13348]
  124160859: mpv17-like protein 2 [K13348]
  124160956: protein Mpv17-like [K13348]
  124161552: protein Mpv17-like [K13348]
  124164381: mpv17-like protein 2 [K13348]
  124165140: mpv17-like protein isoform X1 [K13349]
  124165106: peroxisomal membrane protein 11B [K13352]
  PMP34 (124165246): peroxisomal membrane protein PMP34 [K13354]
  Hacl (124164359): 2-hydroxyacyl-CoA lyase 1 [K12261; EC 4.1.2.63]
  Amacr (124156250): alpha-methylacyl-CoA racemase [K01796; EC 5.1.99.4]
  LOC124159149 (124159149): phytanoyl-CoA dioxygenase, peroxisomal-like [K00477; EC 1.14.11.18]
  ACOX1 (124154036): probable peroxisomal acyl-coenzyme A oxidase 1 [K00232; EC 1.3.3.6]
  LOC124158631 (124158631): peroxisomal acyl-coenzyme A oxidase 3-like [K00232; EC 1.3.3.6]
  LOC124158633 (124158633): peroxisomal acyl-coenzyme A oxidase 3-like [K00232; EC 1.3.3.6]
  Mfe2 (124169679): peroxisomal multifunctional enzyme type 2 [K12405; EC 1.1.1.-, 4.2.1.107, 4.2.1.119]
  ScpX (124170745): sterol carrier protein 2 [K08764; EC 2.3.1.176]
  124167343: delta(3,5)-Delta(2,4)-dienoyl-CoA isomerase, mitochondrial isoform X1 [K12663; EC 5.3.3.21]
  Abcd1 (124166625): ATP-binding cassette sub-family D member isoform X1 [K05676; EC 7.6.2.4]
  Acsl (124168438): fatty acid CoA ligase Acsl3 isoform X1 [K01897; EC 6.2.1.3]
  LOC124168452 (124168452): fatty acid CoA ligase Acsl3-like isoform X1 [K01897; EC 6.2.1.3]
  LOC124170588 (124170588): long-chain-fatty-acid--CoA ligase 5 isoform X1 [K01897; EC 6.2.1.3]
  124163920: enoyl-CoA delta isomerase 2-like isoform X1 [K13239; EC 5.3.3.8]
  LOC124161047 (124161047): NAD(P)H pyrophosphatase NUDT13, mitochondrial-like [K03426; EC 3.6.1.22]
  124165231: acyl-coenzyme A diphosphatase NUDT19-like [K13355; EC 3.6.1.77]
  LOC124168775 (124168775): carnitine O-acetyltransferase-like isoform X1 [K00624; EC 2.3.1.7]
  CROT (124164358): peroxisomal carnitine O-octanoyltransferase [K05940; EC 2.3.1.137]
  LOC124165453 (124165453): malonyl-CoA decarboxylase, mitochondrial-like [K01578; EC 4.1.1.9]
  Gnpat (124167826): dihydroxyacetone phosphate acyltransferase [K00649; EC 2.3.1.42]
  Agps (124169008): alkyldihydroxyacetonephosphate synthase [K00803; EC 2.5.1.26]
  124169017: alkyldihydroxyacetonephosphate synthase, peroxisomal-like [K00803; EC 2.5.1.26]
  124153842: fatty acyl-CoA reductase 1-like [K13356; EC 1.2.1.84]
  124154098: fatty acyl-CoA reductase wat-like [K13356; EC 1.2.1.84]
  124174236: putative fatty acyl-CoA reductase CG5065 [K13356; EC 1.2.1.84]
  124163046: putative fatty acyl-CoA reductase CG5065 [K13356; EC 1.2.1.84]
  124153322: putative fatty acyl-CoA reductase CG5065 isoform X1 [K13356; EC 1.2.1.84]
  124153324: putative fatty acyl-CoA reductase CG5065 [K13356; EC 1.2.1.84]
  124153632: putative fatty acyl-CoA reductase CG5065 [K13356; EC 1.2.1.84]
  124153633: fatty acyl-CoA reductase 1-like isoform X1 [K13356; EC 1.2.1.84]
  124153764: fatty acyl-CoA reductase wat-like [K13356; EC 1.2.1.84]
  124153781: putative fatty acyl-CoA reductase CG8306 [K13356; EC 1.2.1.84]
  124153782: putative fatty acyl-CoA reductase CG5065 [K13356; EC 1.2.1.84]
  124153784: fatty acyl-CoA reductase 1 [K13356; EC 1.2.1.84]
  124153785: putative fatty acyl-CoA reductase CG5065 [K13356; EC 1.2.1.84]
  Mvk (124156234): mevalonate kinase isoform X1 [K00869; EC 2.7.1.36]
  Pmvk (124167143): phosphomevalonate kinase [K13273; EC 2.7.4.2]
  Daao1 (124163471): D-aspartate oxidase [K00272; EC 1.4.3.1]
  Idh (124159328): isocitrate dehydrogenase [NADP] cytoplasmic [K00031; EC 1.1.1.42]
  124161183: isocitrate dehydrogenase [NADP] cytoplasmic-like [K00031; EC 1.1.1.42]
  LOC124155761 (124155761): peroxisomal sarcosine oxidase-like [K00306; EC 1.5.3.1, 1.5.3.7]
  Hmgcl (124154003): hydroxymethylglutaryl-CoA lyase, mitochondrial isoform X1 [K01640; EC 4.1.3.4]
  Hao (124160468): hydroxyacid oxidase 1 [K11517; EC 1.1.3.15]
  Cat (124159251): catalase isoform X1 [K03781; EC 1.11.1.6]
  Prx5 (124157653): peroxiredoxin-5, mitochondrial [K11187; EC 1.11.1.24]
  Sod1 (124165606): superoxide dismutase [Cu-Zn] [K04565; EC 1.15.1.1]
  LOC124158975 (124158975): superoxide dismutase [Cu-Zn]-like isoform X1 [K04565; EC 1.15.1.1]
  Sod2 (124170995): superoxide dismutase [Mn], mitochondrial isoform X1 [K04564; EC 1.15.1.1]
  124171381: peroxiredoxin 1-like [K13279; EC 1.11.1.24]
  124153466: peroxiredoxin 1-like [K13279; EC 1.11.1.24]
  LOC124157469 (124157469): xanthine dehydrogenase-like [K00106; EC 1.17.1.4, 1.17.3.2]
  ry (124157470): xanthine dehydrogenase [K00106; EC 1.17.1.4, 1.17.3.2]
  Dhrs4 (124163573): dehydrogenase/reductase SDR family member 4 [K11147; EC 1.1.-.-]
